EMBL GEMs Muricauda antarctica CGMCC 1 12174: Cofactor and Prosthetic Group Biosynthesis
Organism: Muricauda antarctica CGMCC 1 12174
108 reactions and 95 genes.
The model file names no subsystems; reactions are grouped by the subsystem or pathway that their identifiers have in BiGG, VMH, KEGG or MetaCyc, so a group may be only a fragment of its pathway.

- Chorismate + L-Glutamine -> 4-amino-4-deoxychorismate + L-Glutamate in the cytosol. 4-amino-4-deoxychorismate synthase (EC 2.6.1.85), no gene assigned.
- 4-amino-4-deoxychorismate -> 4-Aminobenzoate + H+ + Pyruvate in the cytosol. 4-aminobenzoate synthase (EC 4.1.3.38), encoded by WP_072879182.1 or WP_072882579.1.
- 4-Aminobenzoate + 6-hydroxymethyl-dihydropterin pyrophosphate -> Dihydropteroate + Diphosphate in the cytosol. Dihydropteroate synthase (EC 2.5.1.15), encoded by WP_072877147.1.
- ATP + Dihydropteroate + L-Glutamate -> ADP + 7,8-Dihydrofolate + H+ + Phosphate in the cytosol. Dihydrofolate synthase (EC 6.3.2.17), encoded by WP_072877147.1 or WP_072881096.1.
- 7,8-Dihydrofolate + H+ + NADPH <-> NADP+ + 5,6,7,8-Tetrahydrofolate in the cytosol. Dihydrofolate reductase (EC 1.5.1.3), encoded by WP_072878372.1 or WP_072882067.1.
- Glyceraldehyde 3-phosphate + H+ + Pyruvate -> CO2 + 1-deoxy-D-xylulose 5-phosphate in the cytosol. 1-deoxy-D-xylulose 5-phosphate synthase (EC 2.2.1.7), encoded by WP_072880607.1.
- 1-deoxy-D-xylulose 5-phosphate + NAD+ + O-Phospho-4-hydroxy-L-threonine -> CO2 + H+ + 2 H2O + NADH + Pyridoxine 5'-phosphate + Phosphate in the cytosol. Pyridoxine 5'-phosphate synthase, encoded by WP_072876402.1 and WP_072878353.1.
- O2 + Pyridoxine 5'-phosphate -> Hydrogen peroxide + Pyridoxal 5'-phosphate in the cytosol. Pyridoxine 5'-phosphate oxidase (EC 1.4.3.5), encoded by WP_072880398.1 or WP_072882937.1.
- D-Alanine + Pyridoxal 5'-phosphate -> Pyridoxamine 5'-phosphate + Pyruvate in the cytosol. D-alanine transaminase, encoded by WP_072882751.1.
- H2O + Pyridoxamine 5'-phosphate -> Phosphate + Pyridoxamine in the cytosol. Hypothetical enyme (EC 3.1.3.74), no gene assigned.
- H2O + O2 + Pyridoxamine 5'-phosphate -> Hydrogen peroxide + Ammonium + Pyridoxal 5'-phosphate in the cytosol. Pyridoxamine 5'-phosphate oxidase (EC 1.4.3.5), encoded by WP_072880398.1 or WP_072882937.1.
- L-Alanine + Pyridoxal 5'-phosphate -> Pyridoxamine 5'-phosphate + Pyruvate in the cytosol. Alanine transaminase, encoded by WP_072882751.1.
- ATP + L-Glutamate + TRNA (Glu) -> AMP + L-Glutamyl-tRNA(Glu) + Diphosphate in the cytosol. Glutamyl-tRNA synthetase (EC 6.1.1.24), encoded by WP_072876484.1.
- L-Glutamyl-tRNA(Glu) + H+ + NADPH -> L-Glutamate 1-semialdehyde + NADP+ + TRNA (Glu) in the cytosol. Glutamyl-tRNA reductase (EC 1.2.1.70), encoded by WP_072876762.1.
- L-Glutamate 1-semialdehyde <-> 5-Amino-4-oxopentanoate in the cytosol. Glutamate-1-semialdehyde aminotransferase (EC 5.4.3.8), encoded by WP_072880450.1 or WP_072883007.1.
- 2 5-Amino-4-oxopentanoate -> H+ + 2 H2O + Porphobilinogen in the cytosol. Porphobilinogen synthase (EC 4.2.1.24), encoded by WP_072876750.1.
- H2O + 4 Porphobilinogen -> Hydroxymethylbilane + 4 Ammonium in the cytosol. Hydroxymethylbilane synthase (EC 4.3.1.8), encoded by WP_072876760.1.
- Hydroxymethylbilane -> H2O + Uroporphyrinogen III in the cytosol. Uroporphyrinogen-III synthase (EC 4.2.1.75), encoded by WP_072879853.1 or WP_083569600.1.
- 2 S-Adenosyl-L-methionine + Uroporphyrinogen III -> 2 S-Adenosyl-L-homocysteine + Dihydrosirohydrochlorin + H+ in the cytosol. Uroporphyrinogen methyltransferase (EC 2.1.1.107), encoded by WP_072879853.1 or WP_083569600.1.
- Dihydrosirohydrochlorin + NAD+ -> H+ + NADH + Sirohydrochlorin in the cytosol. Sirohydrochlorin dehydrogenase (NAD) (EC 1.3.1.76), encoded by WP_083569600.1.
- Fe2+ + Sirohydrochlorin -> 3 H+ + Siroheme in the cytosol. Sirohydrochlorin ferrochelatase (EC 4.99.1.4), encoded by WP_083569600.1.
- 4 H+ + Uroporphyrinogen III -> 4 CO2 + Coproporphyrinogen III in the cytosol. Uroporphyrinogen decarboxylase (uroporphyrinogen III) (EC 4.1.1.37), encoded by WP_072876756.1.
- Coproporphyrinogen III + 2 H+ + O2 -> 2 CO2 + 2 H2O + Protoporphyrinogen IX in the cytosol. Coproporphyrinogen oxidase (O2 required) (EC 1.3.3.3), encoded by WP_072876752.1 or WP_072878031.1.
- 1.5 O2 + Protoporphyrinogen IX -> 3 H2O + Protoporphyrin in the cytosol. Protoporphyrinogen oxidase (aerobic) (EC 1.3.3.4), encoded by WP_072880530.1 or WP_072882596.1.
- Fe2+ + Protoporphyrin -> 2 H+ + Protoheme in the cytosol. Ferrochelatase (EC 4.99.1.1), encoded by WP_072876770.1.
- Farnesyl diphosphate + H2O + Protoheme -> Heme O + Diphosphate in the cytosol. Heme O synthase (EC 2.5.1.-), encoded by WP_072878238.1.
- 2 S-Adenosyl-L-methionine + Coproporphyrinogen III -> 2 CO2 + 2 5'-Deoxyadenosine + 2 L-Methionine + Protoporphyrinogen IX in the cytosol. Oxygen Independent coproporphyrinogen-III oxidase (EC 1.3.99.22), encoded by WP_072878072.1.
- 5'-Deoxyadenosine + H2O -> 5'-deoxyribose + Adenine in the cytosol. 5'-deoxyadenosine nuclosidase, no gene assigned.
- L-Glutamate + 2-Oxo-3-hydroxy-4-phosphobutanoate <-> 2-Oxoglutarate + O-Phospho-4-hydroxy-L-threonine in the cytosol. O-Phospho-4-hydroxy-L-threonine:2-oxoglutarate aminotransferase (EC 2.6.1.52), no gene assigned.
- 2-Oxoglutarate + H+ + Thiamine diphosphate -> CO2 + Succinate semialdehyde-thiamin diphosphate anion in the cytosol. 2-oxoglutarate decarboxylase (EC 4.1.1.71), no gene assigned.
- Isochorismate + Succinate semialdehyde-thiamin diphosphate anion -> 2-Succinyl-6-hydroxy-2,4-cyclohexadiene-1-carboxylate + Pyruvate + Thiamine diphosphate in the cytosol. 2-succinyl-6-hydroxy-2,4-cyclohexadiene 1-carboxylate synthase, encoded by WP_072879237.1.
- 2-Succinyl-6-hydroxy-2,4-cyclohexadiene-1-carboxylate -> H2O + O-Succinylbenzoate in the cytosol. O-succinylbenzoate-CoA synthase (EC 4.2.1.113), encoded by WP_072879246.1.
- ATP + CoA + O-Succinylbenzoate -> AMP + Diphosphate + O-Succinylbenzoyl-CoA in the cytosol. O-succinylbenzoate-CoA ligase (EC 6.2.1.26), no gene assigned.
- O-Succinylbenzoyl-CoA -> CoA + 1,4-Dihydroxy-2-naphthoate in the cytosol. Naphthoate synthase (EC 4.1.3.36), encoded by WP_072881881.1.
- 1,4-Dihydroxy-2-naphthoate + All-trans-Octaprenyl diphosphate -> 2-Demethylmenaquinone 8 + CO2 + H+ + Diphosphate in the cytosol. 1,4-dihydroxy-2-naphthoate octaprenyltransferase, encoded by WP_072879243.1.
- 2-Demethylmenaquinone 8 + S-Adenosyl-L-methionine -> S-Adenosyl-L-homocysteine + H+ + Menaquinone 8 in the cytosol. S-adenosylmethione:2-demethylmenaquinone methyltransferase, encoded by WP_072878656.1.
- L-Aspartate + Menaquinone 8 -> H+ + Iminoaspartate + Menaquinol 8 in the cytosol. L-aspartate oxidase, encoded by WP_072880177.1.
- Dihydroxyacetone phosphate + Iminoaspartate -> 2 H2O + Phosphate + Quinolinate in the cytosol. Quinolinate synthase (EC 2.5.1.72), encoded by WP_072880179.1.
- 2 H+ + 5-Phospho-alpha-D-ribose 1-diphosphate + Quinolinate -> CO2 + Nicotinate D-ribonucleotide + Diphosphate in the cytosol. Nicotinate-nucleotide diphosphorylase (carboxylating) (EC 2.4.2.19), encoded by WP_072882542.1.
- 1,4-Dihydroxy-2-naphthoate + H+ + All-trans-Octaprenyl diphosphate -> 2-Demethylmenaquinol 8 + CO2 + Diphosphate in the cytosol. 1,4-dihydroxy-2-naphthoate octaprenyltransferase (EC 2.5.1.74), encoded by WP_072879243.1.
- 2-Demethylmenaquinol 8 + S-Adenosyl-L-methionine -> S-Adenosyl-L-homocysteine + H+ + Menaquinol 8 in the cytosol. S-adenosylmethione:2-demthylmenaquinole methyltransferase (menaquinone 8) (EC 2.1.1.163), encoded by WP_072875772.1 or WP_072878656.1 or WP_072878718.1.
- H2O + O-Phospho-4-hydroxy-L-threonine -> 4-Hydroxy-L-threonine + Phosphate in the cytosol. 4-Hydroxy-L-threonine synthase (EC 4.2.3.1), encoded by WP_072880517.1.
- 4-Hydroxy-L-threonine + ATP -> ADP + H+ + O-Phospho-4-hydroxy-L-threonine in the cytosol. 4-Hydroxy-L-threonine kinase (EC 2.7.1), no gene assigned.
- L-Aspartate + H+ -> Beta-Alanine + CO2 in the cytosol. Aspartate 1-decarboxylase (EC 4.1.1.15), encoded by WP_072876081.1 or WP_072878454.1.
- Beta-Alanine + ATP + (R)-Pantoate -> AMP + H+ + (R)-Pantothenate + Diphosphate in the cytosol. Pantothenate synthase (EC 6.3.2.1), encoded by WP_072876079.1.
- ATP + (R)-Pantothenate -> D-4'-Phosphopantothenate + ADP + H+ in the cytosol. Pantothenate kinase (EC 2.7.1.33), encoded by WP_072875751.1 or WP_072877898.1.
- L-Aspartate + Ubiquinone-8 -> H+ + Iminoaspartate + Ubiquinol-8 in the cytosol. L-aspartate oxidase, encoded by WP_072880177.1.
- L-Aspartate + Fumarate -> H+ + Iminoaspartate + Succinate in the cytosol. L-aspartate oxidase (EC 1.5.99), encoded by WP_072880177.1.
- L-Aspartate + O2 -> H+ + Hydrogen peroxide + Iminoaspartate in the cytosol. L-aspartate oxidase (EC 1.4.3.16), encoded by WP_072880177.1.
- L-Cysteine + Dethiobiotin -> L-Alanine + Biotin + 2 H+ in the cytosol. Biotin synthase (ala-L producing), encoded by WP_072876050.1.
- Dethiobiotin + 2 Sulfur <-> Biotin + Hydrogen sulfide in the cytosol. Biotin synthase (EC 2.8.1.6), no gene assigned.
- S-Adenosyl-L-methionine + Dethiobiotin + Sulfur -> Biotin + 5'-Deoxyadenosine + H+ + L-Methionine in the cytosol. Biotin synthase (EC 2.8.1.6), encoded by WP_072876050.1.
- D-Ribulose 5-phosphate -> 3,4-dihydroxy-2-butanone 4-phosphate + Formate + H+ in the cytosol. 3,4-Dihydroxy-2-butanone-4-phosphate synthase (EC 4.1.99.12), encoded by WP_072881585.1.
- 4-(1-D-Ribitylamino)-5-aminouracil + 3,4-dihydroxy-2-butanone 4-phosphate -> 6,7-Dimethyl-8-(1-D-ribityl)lumazine + 2 H2O + Phosphate in the cytosol. Riboflavin synthase (EC 2.5.1.78), encoded by WP_072877539.1 or (WP_072876404.1 and WP_072877539.1).
- 2 6,7-Dimethyl-8-(1-D-ribityl)lumazine -> 4-(1-D-Ribitylamino)-5-aminouracil + Riboflavin in the cytosol. Riboflavin synthase (EC 2.5.1.9), encoded by WP_072877539.1 or (WP_072876404.1 and WP_072877539.1).
- ATP + Riboflavin -> ADP + FMN + H+ in the cytosol. Riboflavin kinase (EC 2.7.1.26), encoded by WP_072880960.1.
- ATP + FMN + H+ -> FAD + Diphosphate in the cytosol. FMN adenylyltransferase (EC 2.7.7.2), encoded by WP_072880960.1.
- D-Erythrose 4-phosphate + H2O + NAD+ <-> 4-Phospho-D-erythronate + 2 H+ + NADH in the cytosol. Erythrose 4-phosphate dehydrogenase (EC 1.2.1.72), encoded by WP_072879068.1 or WP_072879514.1.
- 4-Phospho-D-erythronate + NAD+ <-> H+ + NADH + 2-Oxo-3-hydroxy-4-phosphobutanoate in the cytosol. Erythronate 4-phosphate (4per) dehydrogenase (EC 1.1.1.290), encoded by WP_072880941.1.
- ATP + GDP -> AMP + H+ + Guanosine 3',5'-bis(diphosphate) in the cytosol. GDP diphosphokinase (EC 2.7.6.5), encoded by WP_072877507.1.
- H2O + Guanosine 3',5'-bis(diphosphate) -> GDP + Diphosphate in the cytosol. Guanosine-3',5'-bis(diphosphate) 3'-diphosphatase (EC 3.1.7.2), encoded by WP_072877404.1.
- Reduced glutathione + H2O -> Cys-Gly + L-Glutamate in the periplasm. Glutathione hydralase (periplasmic) (EC 3.4.19, 3.4.19.13), encoded by WP_072881711.1.
- GTP + H2O -> 2-Amino-4-hydroxy-6-(erythro-1,2,3-trihydroxypropyl)dihydropteridine triphosphate + Formate + H+ in the cytosol. GTP cyclohydrolase I (EC 3.5.4.16), encoded by WP_072877101.1 or WP_072882030.1.
- 2-Amino-4-hydroxy-6-(erythro-1,2,3-trihydroxypropyl)dihydropteridine triphosphate + H2O -> Dihydroneopterin monophosphate + H+ + Diphosphate in the cytosol. Dihydroneopterin triphosphate pyrophosphatase (EC 3.6.1.67), encoded by WP_072878052.1 or WP_072879188.1 or WP_072879549.1 or WP_072882273.1.
- Dihydroneopterin monophosphate + H2O -> Dihydroneopterin + Phosphate in the cytosol. Dihydroneopterin monophosphate dephosphorylase (EC 3.6.1.-), encoded by WP_072878052.1 or WP_072879188.1 or WP_072882273.1.
- Dihydroneopterin <-> 6-hydroxymethyl dihydropterin + Glycolaldehyde in the cytosol. Dihydroneopterin aldolase reversible (EC 4.1.2.25), encoded by WP_072876467.1 or WP_072882669.1.
- 6-hydroxymethyl dihydropterin + ATP -> 6-hydroxymethyl-dihydropterin pyrophosphate + AMP + H+ in the cytosol. 6-hydroxymethyl-dihydropterin pyrophosphokinase (EC 2.7.6.3), no gene assigned.
- GTP + 3 H2O -> 2,5-Diamino-6-(ribosylamino)-4-(3H)-pyrimidinone 5'-phosphate + Formate + 2 H+ + Diphosphate in the cytosol. GTP cyclohydrolase II (25drapp) (EC 3.5.4.25), encoded by WP_072881585.1.
- 2,5-Diamino-6-(ribosylamino)-4-(3H)-pyrimidinone 5'-phosphate + H+ + H2O -> 5-Amino-6-(5'-phosphoribosylamino)uracil + Ammonium in the cytosol. Diaminohydroxyphosphoribosylaminopryrimidine deaminase (25drapp) (EC 3.5.4.26), encoded by WP_072882593.1.
- 5-Amino-6-(5'-phosphoribosylamino)uracil + H+ + NADPH -> 5-Amino-6-(5'-phosphoribitylamino)uracil + NADP+ in the cytosol. 5-amino-6-(5-phosphoribosylamino)uracil reductase (EC 1.1.1.193), encoded by WP_072882593.1.
- 5-Amino-6-(5'-phosphoribitylamino)uracil + H2O -> 4-(1-D-Ribitylamino)-5-aminouracil + Phosphate in the cytosol. Pyrimidine phosphatase (EC 3.1.3.-), no gene assigned.
- ATP + GTP -> AMP + Guanosine 3'-diphosphate 5'-triphosphate + H+ in the cytosol. GTP diphosphokinase (EC 2.7.6.5), encoded by WP_072877507.1.
- Guanosine 3'-diphosphate 5'-triphosphate + H2O -> GTP + Diphosphate in the cytosol. Guanosine 3'-diphosphate 5'-triphosphate 3'-diphosphatase (EC 3.1.7.2), encoded by WP_072877404.1.
- Guanosine 3'-diphosphate 5'-triphosphate + H2O -> H+ + Phosphate + Guanosine 3',5'-bis(diphosphate) in the cytosol. Guanosine-5'-triphosphate,3'-diphosphate diphosphatase (EC 3.6.1.40), encoded by WP_072882939.1.
- Chorismate <-> Isochorismate in the cytosol. Isochorismate synthase (EC 5.4.4.2), encoded by WP_083569636.1.
- Isopentenyl diphosphate <-> Dimethylallyl diphosphate in the cytosol. Isopentenyl-diphosphate D-isomerase (EC 5.3.3.2), encoded by WP_072879650.1 or WP_072882556.1.
- Dimethylallyl diphosphate + Isopentenyl diphosphate -> Geranyl diphosphate + Diphosphate in the cytosol. Dimethylallyltranstransferase (EC 2.5.1.1), encoded by WP_072878704.1 or WP_072880634.1.
- Geranyl diphosphate + Isopentenyl diphosphate -> Farnesyl diphosphate + Diphosphate in the cytosol. Geranyltranstransferase (EC 2.5.1.10), encoded by WP_072878704.1 or WP_072880634.1.
- Farnesyl diphosphate + 5 Isopentenyl diphosphate -> All-trans-Octaprenyl diphosphate + 5 Diphosphate in the cytosol. Octaprenyl pyrophosphate synthase (EC 2.5.1.90), encoded by WP_072878704.1.
- Farnesyl diphosphate + 8 Isopentenyl diphosphate -> 8 Diphosphate + Undecaprenyl diphosphate in the cytosol. Undecaprenyl diphosphate synthase (EC 2.5.1, 2.5.1.31, 2.5.1.), encoded by WP_072878361.1.
- H+ + Octanoyl-ACP (n-C8:0ACP) -> Acyl carrier protein + Octanoate (protein bound) in the cytosol. Lipoyl(octanoyl) transferase, encoded by WP_072883043.1.
- [4Fe-4S] iron-sulfur cluster + 2 S-Adenosyl-L-methionine + H+ + NAD+ + Octanoate (protein bound) -> [2Fe-2S] iron-sulfur cluster + 2 5'-Deoxyadenosine + 2 Fe2+ + Lipoate (protein bound) + 2 L-Methionine + NADH in the cytosol. Lipoate synthase, encoded by WP_072879516.1.
- [2Fe-2S] iron-sulfur cluster + S-Adenosyl-L-methionine + Dethiobiotin -> [2Fe-1S] desulfurated iron-sulfur cluster + Biotin + 5'-Deoxyadenosine + H+ + L-Methionine in the cytosol. Biotin synthase, encoded by WP_072876050.1.
- [2Fe-1S] desulfurated iron-sulfur cluster + IscS with bound sulfur + IscU scaffold protein -> 4 H+ + IscS sulfur acceptor protein + IscU with bound [2Fe-2S] cluster in the cytosol. ISC [2Fe-2S] regeneration, no gene assigned.
- L-Cysteine + IscS sulfur acceptor protein -> L-Alanine + IscS with bound sulfur in the cytosol. ISC Cysteine desulfuration, encoded by WP_072877474.1.
- 4 H+ + IscU with bound [2Fe-2S] cluster -> [2Fe-2S] iron-sulfur cluster + IscU scaffold protein in the cytosol. ISC [2Fe-2S] Transfer, no gene assigned.
- [2Fe-1S] desulfurated iron-sulfur cluster + ATP + H2O + SufBCD scaffold complex + SufSE with bound sulfur -> ADP + 5 H+ + Phosphate + SufBCD with bound [2Fe-2S] cluster + SufSE sulfur acceptor complex in the cytosol. SUF [2Fe-2S] regeneration, encoded by WP_072876717.1 and WP_072876719.1 and WP_072876721.1 and WP_072876725.1 and WP_072876897.1.
- ATP + FADH2 + 2 Fe2+ + H2O + SufBCD with bound [2Fe-2S] cluster + 2 SufSE with bound sulfur -> ADP + FAD + 7 H+ + Phosphate + SufBCD with two bound [2Fe-2S] clusters + 2 SufSE sulfur acceptor complex in the cytosol. SUF [2Fe-2S] Synthesis II, no gene assigned.
- FADH2 + 2 H+ + SufBCD with two bound [2Fe-2S] clusters -> FAD + SufBCD with bound [4Fe-4S] cluster in the cytosol. SUF [4Fe-4S] Reduction, encoded by WP_072876717.1 and WP_072876719.1 and WP_072876897.1.
- 4 H+ + SufBCD with bound [4Fe-4S] cluster -> [4Fe-4S] iron-sulfur cluster + SufBCD scaffold complex in the cytosol. SUF [4Fe-4S] Transfer, no gene assigned.
- 2 [4Fe-4S] iron-sulfur cluster + 2 H+ + Hydrogen peroxide -> 2 [3Fe-4S] damaged iron-sulfur cluster + 2 Fe3+ + 2 H2O in the cytosol. Iron-sulfur cluster damage (peroxide, spontaneous), spontaneous (no gene).
- [3Fe-4S] damaged iron-sulfur cluster + Fe2+ -> [4Fe-4S] iron-sulfur cluster in the cytosol. Iron-sulfur cluster repair, encoded by WP_072880164.1.
- L-Cysteine + SufSE sulfur acceptor complex -> L-Alanine + SufSE with bound sulfur in the cytosol. SUF Cysteine desulfuration, encoded by WP_072876721.1 and WP_072876725.1.
- 3-Methyl-2-oxobutanoate + H2O + 5,10-Methylenetetrahydrofolate -> 2-Dehydropantoate + 5,6,7,8-Tetrahydrofolate in the cytosol. 3-methyl-2-oxobutanoate hydroxymethyltransferase (EC 2.1.2.11), encoded by WP_072882687.1.
- 2-Dehydropantoate + H+ + NADPH -> NADP+ + (R)-Pantoate in the cytosol. 2-dehydropantoate 2-reductase (EC 1.1.1.169), encoded by WP_072876705.1 or WP_072880254.1 or WP_072881626.1.
- H2O + NAD+ -> AMP + 2 H+ + NMN in the cytosol. NAD diphosphatase (EC 3.6.1.9), encoded by WP_072882598.1.
- ATP + H+ + NMN -> NAD+ + Diphosphate in the cytosol. Nicotinamide-nucleotide adenylyltransferase (EC 2.7.7.18), encoded by WP_072876007.1 or WP_072880597.1.
- ATP + NAD+ -> ADP + H+ + NADP+ in the cytosol. NAD kinase (EC 2.7.1.23), encoded by WP_072878357.1.
- ATP + Deamino-NAD+ + Ammonium -> AMP + H+ + NAD+ + Diphosphate in the cytosol. NAD synthase (nh3) (EC 6.3.1.5), encoded by WP_072878506.1.
- H2O + NMN -> Phosphate + N Ribosylnicotinamide C11H15N2O5 in the extracellular space. Nmn hydrolysis (EC 3.1.3.5), encoded by WP_072880183.1.
- H2O + Nicotinamide -> Nicotinate + Ammonium in the cytosol. Nicotinamidase (EC 3.5.1.19), encoded by WP_072876095.1.
- N-((R)-4-Phosphopantothenoyl)-L-cysteine + H+ -> CO2 + Pantetheine 4'-phosphate in the cytosol. Phosphopantothenoylcysteine decarboxylase (EC 4.1.1.36), encoded by WP_072882612.1.
- ATP + H+ + Pantetheine 4'-phosphate -> Dephospho-CoA + Diphosphate in the cytosol. Pantetheine-phosphate adenylyltransferase (EC 2.7.7.3), encoded by WP_072879557.1.
- ATP + Dephospho-CoA -> ADP + CoA + H+ in the cytosol. Dephospho-CoA kinase (EC 2.7.1.24), encoded by WP_072882621.1.
- ATP + Pyridoxal -> ADP + H+ + Pyridoxal 5'-phosphate in the cytosol. Pyridoxal kinase (EC 2.7.1.35), no gene assigned.
- ATP + N Ribosylnicotinamide C11H15N2O5 -> ADP + H+ + NMN in the cytosol. Ribosylnicotinamide kinase (EC 2.7.1.22), encoded by WP_072876007.1.
- ATP + Thiamin -> ADP + H+ + Thiamin monophosphate in the cytosol. Thiamine kinase (EC 2.7.1.89), no gene assigned.
- ATP + Thiamin monophosphate -> ADP + Thiamine diphosphate in the cytosol. Thiamine-phosphate kinase (EC 2.7.4.16), encoded by WP_072876711.1.